# Propanoate metabolism - Amphiprion ocellaris (clown anemonefish)
KEGG pathway aoce00640
Organism: Amphiprion ocellaris (clown anemonefish) (Eukaryotes > Animals > Fishes > other Teleostei)
Genes are placed on KEGG's reference pathway by orthology. The organism may not use every step.
Class: Metabolism > Carbohydrate metabolism

## Propanoyl-CoA metabolism, propanoyl-CoA => succinyl-CoA (module M00741, complete in this genome)
(1) Propanoyl-CoA => (S)-Methylmalonyl-CoA. ATP + Propanoyl-CoA + HCO3- <=> ADP + Orthophosphate + (S)-Methylmalonyl-CoA (R01859, EC 6.4.1.3). Catalysed by propionyl-CoA carboxylase alpha subunit: pcca (111586507); propionyl-CoA carboxylase beta subunit: pccb (111563442).
(2) (S)-Methylmalonyl-CoA <=> (R)-Methylmalonyl-CoA. (R)-Methylmalonyl-CoA <=> (S)-Methylmalonyl-CoA (R02765, EC 5.1.99.1). Catalysed by methylmalonyl-CoA/ethylmalonyl-CoA epimerase: mcee (111580056).
(3) (R)-Methylmalonyl-CoA <=> Succinyl-CoA (R00833, EC 5.4.99.2). Catalysed by methylmalonyl-CoA mutase: mmut (111573514).

## Malonate semialdehyde pathway, propanoyl-CoA => acetyl-CoA (module M00013, partly present)
(1) Propanoyl-CoA <=> Propenoyl-CoA. Electron-transferring flavoprotein + Propanoyl-CoA <=> Reduced electron-transferring flavoprotein + Propenoyl-CoA (R04432, EC 1.3.8.1). Catalysed by butyryl-CoA dehydrogenase: acads (111566122). Alternatively: Propanoyl-CoA + Oxygen <=> Propenoyl-CoA + Hydrogen peroxide (R12356, EC 1.3.3.6). Catalysed by acyl-CoA oxidase: acox3 (111564180), acox1 (111564207).
(2) Propenoyl-CoA <=> 3-Hydroxypropionyl-CoA. 3-Hydroxypropionyl-CoA <=> Propenoyl-CoA + H2O (R03045, EC 4.2.1.17). Catalysed by enoyl-CoA hydratase: echs1 (111577443); enoyl-CoA hydratase / 3-hydroxyacyl-CoA dehydrogenase / 3,2-trans-enoyl-CoA isomerase: ehhadh (111588505); enoyl-CoA hydratase / long-chain 3-hydroxyacyl-CoA dehydrogenase: hadhab (111569588), hadhaa (111589017).
(3) 3-Hydroxypropionyl-CoA => 3-Hydroxypropanoate. 3-Hydroxypropanoate + CoA <=> 3-Hydroxypropionyl-CoA + H2O (R03158, EC 3.1.2.4). Catalysed by 3-hydroxyisobutyryl-CoA hydrolase: hibch (111582859).
(4) 3-Hydroxypropanoate <=> 3-Oxopropanoate. Reaction R01608. No gene is listed for this step.
(5) 3-Oxopropanoate => Acetyl-CoA. 3-Oxopropanoate + CoA + NAD+ <=> Acetyl-CoA + CO2 + NADH + H+ (R00705, EC 1.2.1.18, 1.2.1.27). Catalysed by malonate-semialdehyde dehydrogenase (acetylating) / methylmalonate-semialdehyde dehydrogenase: aldh6a1 (111583155), 111585849. Alternatively: 3-Oxopropanoate + CoA + NADP+ <=> Acetyl-CoA + CO2 + NADPH + H+ (R00706, EC 1.2.1.18). Catalysed by malonate-semialdehyde dehydrogenase (acetylating) / methylmalonate-semialdehyde dehydrogenase: aldh6a1, 111585849.

## Further reactions
Propanoyl-CoA <=> Propionyladenylate. Propionyladenylate + CoA <=> AMP + Propanoyl-CoA (R00926, EC 6.2.1.1, 6.2.1.17). Catalysed by acetyl-CoA synthetase: 111566658, acss2l (111570821), acss1 (111578734), acss2 (111584420); propionyl-CoA synthetase: acss3 (111587869).
Propionyladenylate <=> Propanoate. ATP + Propanoate <=> Diphosphate + Propionyladenylate (R01354, EC 6.2.1.1, 6.2.1.17). Catalysed by acetyl-CoA synthetase: 111566658, acss2l, acss1, acss2; propionyl-CoA synthetase: acss3.
Thiamin diphosphate + 2-Oxobutanoate => 2-(alpha-Hydroxypropyl)thiamine diphosphate. 2-Oxobutanoate + Thiamin diphosphate <=> 2-(alpha-Hydroxypropyl)thiamine diphosphate + CO2 (R10996, EC 1.2.4.4). Catalysed by 2-oxoisovalerate dehydrogenase E1 component subunit alpha: bckdha (111579603); 2-oxoisovalerate dehydrogenase E1 component subunit beta: bckdhb (111566637).
2-(alpha-Hydroxypropyl)thiamine diphosphate + Enzyme N6-(lipoyl)lysine <=> Enzyme N6-(S-propyldihydrolipoyl)lysine + Thiamin diphosphate (R10997, EC 1.2.4.4). Catalysed by 2-oxoisovalerate dehydrogenase E1 component subunit alpha: bckdha; 2-oxoisovalerate dehydrogenase E1 component subunit beta: bckdhb.
Enzyme N6-(S-propyldihydrolipoyl)lysine => Enzyme N6-(dihydrolipoyl)lysine + Propanoyl-CoA. Propanoyl-CoA + Enzyme N6-(dihydrolipoyl)lysine <=> CoA + Enzyme N6-(S-propyldihydrolipoyl)lysine (R10998, EC 2.3.1.168). Catalysed by 2-oxoisovalerate dehydrogenase E2 component (dihydrolipoyl transacylase): dbt (111564536).
Enzyme N6-(dihydrolipoyl)lysine => Enzyme N6-(lipoyl)lysine. Enzyme N6-(dihydrolipoyl)lysine + NAD+ <=> Enzyme N6-(lipoyl)lysine + NADH + H+ (R07618, EC 1.8.1.4). Catalysed by dihydrolipoyl dehydrogenase: dldh (111567523).
beta-Alanine <=> 3-Oxopropanoate. beta-Alanine + 2-Oxoglutarate <=> 3-Oxopropanoate + L-Glutamate (R00908, EC 2.6.1.19). Catalysed by 4-aminobutyrate aminotransferase / (S)-3-amino-2-methylpropionate transaminase: abat (111579413).
Acetyl-CoA => Malonyl-CoA. ATP + Acetyl-CoA + HCO3- <=> ADP + Orthophosphate + Malonyl-CoA (R00742, EC 6.4.1.2). Catalysed by acetyl-CoA carboxylase / biotin carboxylase 2: acacb (111568287); acetyl-CoA carboxylase / biotin carboxylase 1: acaca (111571760).
Malonyl-CoA => Acetyl-CoA. Malonyl-CoA <=> Acetyl-CoA + CO2 (R00233, EC 4.1.1.9). Catalysed by malonyl-CoA decarboxylase: mlycd (111588644).
(S)-Methylmalonyl-CoA => Propanoyl-CoA. (S)-Methylmalonyl-CoA <=> Propanoyl-CoA + CO2 (R00923, EC 4.1.1.-). Catalysed by ethylmalonyl-CoA/methylmalonyl-CoA decarboxylase: echdc1 (111562493).
(S)-Methylmalonate semialdehyde => Propanoyl-CoA. (S)-Methylmalonate semialdehyde + CoA + NAD+ <=> Propanoyl-CoA + CO2 + NADH + H+ (R00935, EC 1.2.1.27). Catalysed by malonate-semialdehyde dehydrogenase (acetylating) / methylmalonate-semialdehyde dehydrogenase: aldh6a1, 111585849.
Succinate <=> Succinyl-CoA. GTP + Succinate + CoA <=> GDP + Orthophosphate + Succinyl-CoA (R00432, EC 6.2.1.4). Catalysed by succinyl-CoA synthetase alpha subunit: suclg1 (111567773); succinyl-CoA synthetase beta subunit: sucla2 (111570839), suclg2 (111588787).
2-Hydroxybutanoic acid <=> 2-Oxobutanoate. 2-Hydroxybutanoic acid + NAD+ <=> 2-Oxobutanoate + NADH + H+ (R01000, EC 1.1.1.27). Catalysed by L-lactate dehydrogenase: ldhbb (111566779), ldhba (111573496), ldha (111574434).

## Modules complete in this genome
Propanoyl-CoA metabolism, propanoyl-CoA => succinyl-CoA (M00741)
